Organism: Mucilaginibacter gotjawali. Proteins placed by automatic annotation (unreviewed entries).

Member: acyl phosphate:glycerol-3-phosphate acyltransferase (EC 2.3.1.275). Genes: plsY (MgSA37_01329, A0A120MYK8)
  an acyl phosphate + sn-glycerol 3-phosphate = a 1-acyl-sn-glycero-3-phosphate + phosphate [RHEA:34075]
Member: phosphate acyltransferase (EC 2.3.1.274). Genes: plsX (MgSA37_00311, A0A125T203)
  a fatty acyl-[ACP] + phosphate = an acyl phosphate + holo-[ACP] [RHEA:42292]
Other members. Genes: plsY (FHS11_001976, A0A839SD99), plsX (FHS11_005330, A0A839SPX5)

Pathway: phospholipid metabolism (lipid metabolism) in Mucilaginibacter gotjawali.
